Organism: Candidatus Electronema aureum. Proteins placed by automatic annotation (unreviewed entries).

Sub-pathway: CoA from (R)-pantothenate
Step 1 of 5: pantothenate kinase (EC 2.7.1.33). Genes: coaX (CDV28_11312, A0A521G1T7)
  (R)-pantothenate + ATP = (R)-4'-phosphopantothenate + ADP + H(+) [RHEA:16373]
Step 3 of 5: phosphopantothenoylcysteine decarboxylase (EC 4.1.1.36); phosphopantothenate--cysteine ligase (CTP) (EC 6.3.2.5). Genes: coaBC (CDV28_11237, A0A521G219)
  N-[(R)-4-phosphopantothenoyl]-L-cysteine + H(+) = (R)-4'-phosphopantetheine + CO2 [RHEA:16793]
  (R)-4'-phosphopantothenate + L-cysteine + CTP = N-[(R)-4-phosphopantothenoyl]-L-cysteine + CMP + diphosphate + H(+) [RHEA:19397]
Step 4 of 5: pantetheine-phosphate adenylyltransferase (EC 2.7.7.3). Genes: coaD (CDV28_103110, A0A521G4Q8)
  (R)-4'-phosphopantetheine + ATP + H(+) = 3'-dephospho-CoA + diphosphate [RHEA:19801]
Step 5 of 5: dephospho-CoA kinase (EC 2.7.1.24). Genes: coaE (CDV28_102112, A0A521G4P1)
  3'-dephospho-CoA + ATP = ADP + CoA + H(+) [RHEA:18245]

Pathway: coenzyme A biosynthesis (cofactor biosynthesis) in Candidatus Electronema aureum.
